Organism: Calamus simplicifolius
Source: MapMan bin assignment (PLAZA 5.0)

TRNA pseudouridine synthase (7):
CALSI_Maker00041884, CALSI_Maker00020389, CALSI_Maker00046535, CALSI_Maker00010790, CALSI_Maker00035472, CALSI_Maker00016210, CALSI_Maker00000188

TRNA pseudouridine synthase (1):
CALSI_Maker00037458

TRNA pseudouridine synthase (1):
CALSI_Maker00047383

Dual-specificity tRNA/rRNA pseudouridine synthase (6):
CALSI_Maker00002337, CALSI_Maker00005368, CALSI_Maker00007906, CALSI_Maker00010236, CALSI_Maker00031645, CALSI_Maker00040506

TRNA pseudouridine synthase (1):
CALSI_Maker00047931

MapMan bin: RNA processing > RNA modification > pseudouridylation
Identifier: 16.5.3
Parent bin: RNA processing > RNA modification
Child terms with annotated genes: RNA processing > RNA modification > pseudouridylation > tRNA pseudouridine synthase (TruA) (7); RNA processing > RNA modification > pseudouridylation > tRNA pseudouridine synthase (TruB) (1); RNA processing > RNA modification > pseudouridylation > tRNA pseudouridine synthase (TruD) (1); RNA processing > RNA modification > pseudouridylation > dual-specificity tRNA/rRNA pseudouridine synthase (RluA) (6); RNA processing > RNA modification > pseudouridylation > tRNA pseudouridine synthase (Pus10) (1)
